# Nucleotide excision repair - Paenibacillus spongiae
KEGG pathway pspn03420
Organism: Paenibacillus spongiae (Prokaryotes > Bacteria > Bacilli > Paenibacillus)
Genes are placed on KEGG's reference pathway by orthology. The organism may not use every step.
Class: Genetic Information Processing > Replication and repair

Nucleotide excision repair (NER) is a mechanism to recognize and repair bulky DNA damage caused by compounds, environmental carcinogens, and exposure to UV-light. In humans hereditary defects in the NER pathway are linked to at least three diseases: xeroderma pigmentosum (XP), Cockayne syndrome (CS), and trichothiodystrophy (TTD). The repair of damaged DNA involves at least 30 polypeptides within two different sub-pathways of NER known as transcription-coupled repair (TCR-NER) and global genome repair (GGR-NER). TCR refers to the expedited repair of lesions located in the actively transcribed strand of genes by RNA polymerase II (RNAP II). In GGR-NER the first step of damage recognition involves XPC-hHR23B complex together with XPE complex (in prokaryotes, uvrAB complex). The following steps of GGR-NER and TCR-NER are similar.

Genes:
  mfd (L1F29_00215): transcription-repair coupling factor [K03723; EC 5.6.2.4]
  uvrA (L1F29_18505): excinuclease ABC subunit UvrA [K03701]
  uvrA (L1F29_31510): excinuclease ABC subunit UvrA [K03701]
  uvrA (L1F29_33660): excinuclease ABC subunit UvrA [K03701]
  uvrB (L1F29_31515): excinuclease ABC subunit UvrB [K03702]
  L1F29_04605: GIY-YIG nuclease family protein [K03703]
  uvrC (L1F29_08065): excinuclease ABC subunit UvrC [K03703]
  L1F29_02080: exodeoxyribonuclease V subunit gamma [K03657; EC 5.6.2.4]
  L1F29_12605: UvrD-helicase domain-containing protein [K03657; EC 5.6.2.4]
  L1F29_12745: AAA family ATPase [K03657; EC 5.6.2.4]
  L1F29_25840: UvrD-helicase domain-containing protein [K03657; EC 5.6.2.4]
  pcrA (L1F29_31465): DNA helicase PcrA [K03657; EC 5.6.2.4]
  polA (L1F29_23955): DNA polymerase I [K02335; EC 2.7.7.7]
  ligA (L1F29_31460): NAD-dependent DNA ligase LigA [K01972; EC 6.5.1.2]
  L1F29_20600: DEAD/DEAH box helicase [K10843; EC 5.6.2.4]
  L1F29_32590: ATP-dependent DNA helicase [K10844; EC 5.6.2.3]
